A KEGG organism pathway
Organism: Polymorphobacter sp. PAMC 29334 (Prokaryotes > Bacteria > Alphaproteobacteria > Polymorphobacter)
Genes are placed on KEGG's reference pathway by orthology. The organism may not use every step.
Only part of this genome's gene assignments is listed here.

Reactions:
- 5-Carboxy-2-pentenoyl-CoA => (3S)-3-Hydroxyadipyl-CoA. 5-Carboxy-2-pentenoyl-CoA + H2O <=> (3S)-3-Hydroxyadipyl-CoA (R06942, EC 4.2.1.17). Catalysed by enoyl-CoA hydratase: KZX46_09505.
- Phenylpyruvate <=> L-Phenylalanine. L-Phenylalanine + 2-Oxoglutarate <=> Phenylpyruvate + L-Glutamate (R00694, EC 2.6.1.1, 2.6.1.9). Catalysed by aspartate aminotransferase: KZX46_12405; histidinol-phosphate aminotransferase: hisC (KZX46_04015).
- Phenylpyruvate => 2-Hydroxyphenylacetate. Phenylpyruvate + Oxygen <=> 2-Hydroxyphenylacetate + CO2 (R01372, EC 1.13.11.27). Catalysed by 4-hydroxyphenylpyruvate dioxygenase: hppD (KZX46_08225).
- D-Phenylalanine <=> Phenylpyruvate. D-Phenylalanine + 2-Oxoglutarate <=> Phenylpyruvate + D-Glutamate (R01582, EC 2.6.1.21). Catalysed by D-alanine transaminase: KZX46_18285.
- L-Phenylalanine => 2-Phenylacetamide. L-Phenylalanine + Oxygen <=> 2-Phenylacetamide + CO2 (R00698, EC 1.11.1.21). Catalysed by catalase-peroxidase: katG (KZX46_11230).
- Phenethylamine <=> Phenylacetaldehyde. Phenethylamine + Oxygen + H2O <=> Phenylacetaldehyde + Ammonia + Hydrogen peroxide (R02613, EC 1.4.3.4). Catalysed by monoamine oxidase: KZX46_10755, KZX46_11765, KZX46_17355.
- L-Phenylalanine => L-Tyrosine. Tetrahydrobiopterin + L-Phenylalanine + Oxygen <=> Dihydrobiopterin + L-Tyrosine + H2O (R01795, EC 1.14.16.1). Catalysed by phenylalanine-4-hydroxylase: phhA (KZX46_14875).

This pathway is Phenylalanine metabolism - Polymorphobacter sp. PAMC 29334.
KEGG pathway poq00360
Class: Metabolism > Amino acid metabolism
